# Protein biosynthesis > ribosome biogenesis > large ribosomal subunit (LSU) > LSU proteome > component RPL5

Organism: Solanum tuberosum
Source: MapMan bin assignment (PLAZA 5.0)

Genes assigned to this bin (3):
- LOC102577675 (uncharacterized LOC102577675)
- LOC102589540 (60S ribosomal protein L5-like)
- LOC102594641 (60S ribosomal protein L5-like)

Identifier: 17.1.2.1.3
Parent bin: Protein biosynthesis > ribosome biogenesis > large ribosomal subunit (LSU) > LSU proteome
